Pathway: Terpenoid backbone biosynthesis - Sphingomonas paeninsulae
KEGG pathway spha00900
Organism: Sphingomonas paeninsulae (Prokaryotes > Bacteria > Alphaproteobacteria > Sphingomonas)
Projected from a reference pathway through KEGG orthologs, so not all of it need apply to this organism.
Class: Metabolism > Metabolism of terpenoids and polyketides

[C5 isoprenoid biosynthesis, non-mevalonate pathway (module M00096, partly present)]
1. D-Glyceraldehyde 3-phosphate + Pyruvate <=> 1-Deoxy-D-xylulose 5-phosphate. Pyruvate + D-Glyceraldehyde 3-phosphate <=> 1-Deoxy-D-xylulose 5-phosphate + CO2 (R05636, EC 2.2.1.7). Catalysed by 1-deoxy-D-xylulose-5-phosphate synthase: D3Y57_08245.
2. 1-Deoxy-D-xylulose 5-phosphate => 2-C-Methyl-D-erythritol 4-phosphate. 2-C-Methyl-D-erythritol 4-phosphate + NADP+ <=> 1-Deoxy-D-xylulose 5-phosphate + NADPH + H+ (R05688, EC 1.1.1.267). Catalysed by 1-deoxy-D-xylulose-5-phosphate reductoisomerase: D3Y57_06070.
3. 2-C-Methyl-D-erythritol 4-phosphate => 4-(Cytidine 5'-diphospho)-2-C-methyl-D-erythritol. 2-C-Methyl-D-erythritol 4-phosphate + CTP <=> 4-(Cytidine 5'-diphospho)-2-C-methyl-D-erythritol + Diphosphate (R05633, EC 2.7.7.60). Catalysed by 2-C-methyl-D-erythritol 4-phosphate cytidylyltransferase / 2-C-methyl-D-erythritol 2,4-cyclodiphosphate synthase: D3Y57_06360.
4. 4-(Cytidine 5'-diphospho)-2-C-methyl-D-erythritol => 2-Phospho-4-(cytidine 5'-diphospho)-2-C-methyl-D-erythritol. 4-(Cytidine 5'-diphospho)-2-C-methyl-D-erythritol + ATP <=> 2-Phospho-4-(cytidine 5'-diphospho)-2-C-methyl-D-erythritol + ADP (R05634, EC 2.7.1.148). Catalysed by 4-diphosphocytidyl-2-C-methyl-D-erythritol kinase: D3Y57_18470.
5. 2-Phospho-4-(cytidine 5'-diphospho)-2-C-methyl-D-erythritol => 2-C-Methyl-D-erythritol 2,4-cyclodiphosphate. 2-Phospho-4-(cytidine 5'-diphospho)-2-C-methyl-D-erythritol <=> 2-C-Methyl-D-erythritol 2,4-cyclodiphosphate + CMP (R05637, EC 4.6.1.12). Catalysed by 2-C-methyl-D-erythritol 4-phosphate cytidylyltransferase / 2-C-methyl-D-erythritol 2,4-cyclodiphosphate synthase: D3Y57_06360.
6. 2-C-Methyl-D-erythritol 2,4-cyclodiphosphate => 1-Hydroxy-2-methyl-2-butenyl 4-diphosphate. 2-C-Methyl-D-erythritol 2,4-cyclodiphosphate + 2 Reduced ferredoxin <=> 1-Hydroxy-2-methyl-2-butenyl 4-diphosphate + H2O + 2 Oxidized ferredoxin (R08689, EC 1.17.7.1). Catalysed by (E)-4-hydroxy-3-methylbut-2-enyl-diphosphate synthase: D3Y57_13420. Alternatively: 1-Hydroxy-2-methyl-2-butenyl 4-diphosphate + H2O + Oxidized flavodoxin <=> 2-C-Methyl-D-erythritol 2,4-cyclodiphosphate + Reduced flavodoxin (R10859, EC 1.17.7.3). Catalysed by (E)-4-hydroxy-3-methylbut-2-enyl-diphosphate synthase: D3Y57_13420.
7. 1-Hydroxy-2-methyl-2-butenyl 4-diphosphate => Isopentenyl diphosphate. 1-Hydroxy-2-methyl-2-butenyl 4-diphosphate + 2 Reduced ferredoxin + 2 H+ <=> Isopentenyl diphosphate + 2 Oxidized ferredoxin + H2O (R05884, EC 1.17.7.4). Catalysed by 4-hydroxy-3-methylbut-2-en-1-yl diphosphate reductase: D3Y57_16530.
8. Isopentenyl diphosphate <=> Dimethylallyl diphosphate. Reaction R01123. No gene is listed for this step.

[C10-C20 isoprenoid biosynthesis, bacteria (module M00364, partly present)]
1. Dimethylallyl diphosphate + Isopentenyl diphosphate => Geranyl diphosphate. Dimethylallyl diphosphate + Isopentenyl diphosphate <=> Diphosphate + Geranyl diphosphate (R01658, EC 2.5.1.1). Catalysed by farnesyl diphosphate synthase: D3Y57_07920.
2. Geranyl diphosphate + Isopentenyl diphosphate => trans,trans-Farnesyl diphosphate. Geranyl diphosphate + Isopentenyl diphosphate <=> Diphosphate + trans,trans-Farnesyl diphosphate (R02003, EC 2.5.1.10). Catalysed by farnesyl diphosphate synthase: D3Y57_07920.
3. trans,trans-Farnesyl diphosphate + Isopentenyl diphosphate => Geranylgeranyl diphosphate. Reaction R02061. No gene is listed for this step.

[Further reactions]
Acetyl-CoA <=> Acetoacetyl-CoA. 2 Acetyl-CoA <=> CoA + Acetoacetyl-CoA (R00238, EC 2.3.1.16, 2.3.1.9). Catalysed by acetyl-CoA C-acetyltransferase: D3Y57_02235, D3Y57_03970, D3Y57_05350, D3Y57_11390; acetyl-CoA acyltransferase: D3Y57_08745, D3Y57_15400.
Acetoacetyl-CoA + Acetyl-CoA => (S)-3-Hydroxy-3-methylglutaryl-CoA. (S)-3-Hydroxy-3-methylglutaryl-CoA + CoA <=> Acetyl-CoA + H2O + Acetoacetyl-CoA (R01978, EC 2.3.3.10). Catalysed by hydroxymethylglutaryl-CoA synthase: D3Y57_02230, D3Y57_03975.
1-Hydroxy-2-methyl-2-butenyl 4-diphosphate => Dimethylallyl diphosphate. Dimethylallyl diphosphate + 2 Oxidized ferredoxin + H2O <=> 1-Hydroxy-2-methyl-2-butenyl 4-diphosphate + 2 Reduced ferredoxin + 2 H+ (R08210, EC 1.17.7.4). Catalysed by 4-hydroxy-3-methylbut-2-en-1-yl diphosphate reductase: D3Y57_16530.
trans,trans-Farnesyl diphosphate => di-trans,poly-cis-Undecaprenyl diphosphate. trans,trans-Farnesyl diphosphate + 8 Isopentenyl diphosphate <=> di-trans,poly-cis-Undecaprenyl diphosphate + 8 Diphosphate (R06447, EC 2.5.1.31). Catalysed by undecaprenyl diphosphate synthase: D3Y57_06060.
trans,trans-Farnesyl diphosphate => all-trans-Octaprenyl diphosphate. trans,trans-Farnesyl diphosphate + 5 Isopentenyl diphosphate <=> all-trans-Octaprenyl diphosphate + 5 Diphosphate (R09248, EC 2.5.1.90). Catalysed by octaprenyl-diphosphate synthase: D3Y57_14510.
